Fructose and mannose metabolism in Shewanella sp. (strain ANA-3)
Subsystem of Path2Models BMID000000141152, a genome-scale metabolic model of Shewanella sp. (strain ANA-3). It holds 12 reactions and 12 genes.
The model assigns no subsystems; reactions are grouped by the KEGG pathway of their KEGG reaction, so a group may be only a fragment of its pathway. Arrows are two-way because the pipeline did not curate directions.

1. D-fructose-1,6-bisphosphate D-glyceraldehyde-3-phosphate-lyase (glycerone-phosphate-forming) (MNXR2184_i), EC 4.1.2.13
   D-fructofuranose 1,6-bisphosphate(4-) ⇌ D-glyceraldehyde 3-phosphate + glycerone phosphate  (intracellular)
   Genes: Shewana3_3350 or MetaCyc_GJ9K_3464_MONOMER

2. D-glyceraldehyde-3-phosphate aldose-ketose-isomerase (MNXR5115_i), EC 5.3.1.1
   glycerone phosphate ⇌ D-glyceraldehyde 3-phosphate  (intracellular)
   Genes: Shewana3_1026 or MetaCyc_GJ9K_1059_MONOMER

3. D-Fructose 1-phosphate D-glyceraldehyde-3-phosphate-lyase (MNXR2185_i), EC 4.1.2.13
   D-glyceraldehyde + glycerone phosphate ⇌ D-fructofuranose 1-phosphate(2-)  (intracellular)
   Genes: Shewana3_3350 or MetaCyc_GJ9K_3464_MONOMER

4. D-Fructose-1,6-bisphosphate 1-phosphohydrolase (MNXR39683_i), EC 3.1.3.11
   H2O + D-fructofuranose 1,6-bisphosphate(4-) ⇌ beta-D-fructofuranose 6-phosphate(2-) + phosphate  (intracellular)
   Genes: Shewana3_0648 or MetaCyc_GJ9K_673_MONOMER or MetaCyc_GJ9K_3619_MONOMER

5. ATP:D-fructose 6-phosphotransferase (MNXR35952_i), EC 2.7.1.1, 2.7.1.4
   H(+) + ADP + beta-D-fructofuranose 6-phosphate(2-) ⇌ beta-D-fructofuranose + ATP  (intracellular)
   Genes: Shewana3_0069 or MetaCyc_GJ9K_2895_MONOMER

6. ATP:D-fructose-6-phosphate 1-phosphotransferase (MNXR39694_i), EC 2.7.1.11
   H(+) + D-fructofuranose 1,6-bisphosphate(4-) + ADP ⇌ ATP + beta-D-fructofuranose 6-phosphate(2-)  (intracellular)
   Genes: Shewana3_0648

7. diphosphate:D-fructose-6-phosphate 1-phosphotransferase (MNXR39690_i), EC 2.7.1.90
   H(+) + D-fructofuranose 1,6-bisphosphate(4-) + phosphate ⇌ diphosphate(3-) + beta-D-fructofuranose 6-phosphate(2-)  (intracellular)
   Genes: Shewana3_0648

8. D-mannose-6-phosphate aldose-ketose-isomerase (MNXR35641_i), EC 5.3.1.8
   beta-D-fructofuranose 6-phosphate(2-) ⇌ D-mannopyranose 6-phosphate(2-)  (intracellular)

9. D-mannose 6-phosphate 1,6-phosphomutase (MNXR4351_i), EC 5.4.2.8
   alpha-D-mannose 1-phosphate(2-) ⇌ D-mannopyranose 6-phosphate(2-)  (intracellular)
   Genes: Shewana3_2707 or MetaCyc_GJ9K_2812_MONOMER

10. GTP:alpha-D-mannose-1-phosphate guanylyltransferase (MNXR3412_i), EC 2.7.7.13
   H(+) + GTP + alpha-D-mannose 1-phosphate(2-) ⇌ diphosphate(3-) + GDP-alpha-D-mannose  (intracellular)

11. GDP-D-mannose:NAD+ 6-oxidoreductase (MNXR6837_i), EC 1.1.1.132
   H2O + 2 NAD(+) + GDP-alpha-D-mannose ⇌ 3 H(+) + 2 NADH(2-) + GDP-D-mannuronate  (intracellular)
   Genes: MetaCyc_GJ9K_1436_MONOMER

12. R02438 (MNXR15054_i)
   L-rhamnofuranose ⇌ L-rhamnopyranose  (intracellular)

Genes: Shewana3_3350, MetaCyc_GJ9K_3464_MONOMER, Shewana3_1026, MetaCyc_GJ9K_1059_MONOMER, Shewana3_0648, MetaCyc_GJ9K_673_MONOMER, MetaCyc_GJ9K_3619_MONOMER, Shewana3_0069, MetaCyc_GJ9K_2895_MONOMER, Shewana3_2707, MetaCyc_GJ9K_2812_MONOMER, MetaCyc_GJ9K_1436_MONOMER